Vitamin B2 metabolism in Paeniclostridium sordellii SSCC42239
Subsystem of AGORA2 Paeniclostridium sordellii SSCC42239, a genome-scale metabolic model of Paeniclostridium sordellii SSCC42239, version 2.01. It holds 9 reactions and 8 genes.
Reactions are grouped by the subsystem they have in other AGORA2 strains.

- D-ribulose 5-phosphate(2-) -> 3,4-dihydroxy-2-butanone 4-phosphate + Formate + H+ in the cytoplasm. 3,4-Dihydroxy-2-butanone-4-phosphate synthase (EC 4.1.99.12), encoded by Paeniclostridium_sordellii_SSCC42239__.RAST.CDS.157 and Paeniclostridium_sordellii_SSCC42239__.RAST.CDS.157.
- 4-(1-D-Ribitylamino)-5-aminouracil + 3,4-dihydroxy-2-butanone 4-phosphate -> 6,7-Dimethyl-8-(1-D-ribityl)lumazine + 2 H2O + phosphate in the cytoplasm. riboflavin synthase (EC 2.5.1.9), encoded by Paeniclostridium_sordellii_SSCC42239__.RAST.CDS.158.
- 2 6,7-Dimethyl-8-(1-D-ribityl)lumazine -> 4-(1-D-Ribitylamino)-5-aminouracil + Riboflavin in the cytoplasm. riboflavin synthase (EC 2.5.1.9), encoded by Paeniclostridium_sordellii_SSCC42239__.RAST.CDS.156.
- ATP + Riboflavin -> ADP + FMN + H+ in the cytoplasm. Riboflavin Kinase (EC 2.7.1.26), encoded by Paeniclostridium_sordellii_SSCC42239__.RAST.CDS.1655 and Paeniclostridium_sordellii_SSCC42239__.RAST.CDS.1655.
- ATP + FMN + H+ -> FAD + Diphosphate in the cytoplasm. FMN Adenylyltransferase (EC 2.7.7.2), encoded by Paeniclostridium_sordellii_SSCC42239__.RAST.CDS.1655 and Paeniclostridium_sordellii_SSCC42239__.RAST.CDS.1655.
- GTP + 3 H2O -> 2,5-Diamino-6-hydroxy-4-(5-phosphoribosylamino)-pyrimidine + Formate + 2 H+ + Diphosphate in the cytoplasm. GTP cyclohydrolase II (EC 3.5.4.25), encoded by Paeniclostridium_sordellii_SSCC42239__.RAST.CDS.157.
- 2,5-Diamino-6-hydroxy-4-(5-phosphoribosylamino)-pyrimidine + H2O + H+ -> 5-Amino-6-(5-phosphoribosylamino)uracil + Ammonium in the cytoplasm. diaminohydroxyphosphoribosylaminopyrimidine deaminase (EC 3.5.4.26), encoded by Paeniclostridium_sordellii_SSCC42239__.RAST.CDS.155 and Paeniclostridium_sordellii_SSCC42239__.RAST.CDS.155.
- 5-Amino-6-(5-phosphoribosylamino)uracil + H+ + NADPH -> 5-Amino-6-(5-phosphoribitylamino)uracil + NADP+ in the cytoplasm. 5-amino-6-(5-phosphoribosylamino)uracil reductase (EC 1.1.1.193), encoded by Paeniclostridium_sordellii_SSCC42239__.RAST.CDS.155.
- ATP + GTP -> AMP + Guanosine 3-diphosphate 5-triphosphate + H+ in the cytoplasm. GTP diphosphokinase (EC 2.7.6.5), encoded by Paeniclostridium_sordellii_SSCC42239__.RAST.CDS.3097 or Paeniclostridium_sordellii_SSCC42239__.RAST.CDS.2677 or Paeniclostridium_sordellii_SSCC42239__.RAST.CDS.2959.